Rbm20
Organism: Rattus norvegicus (translated from human by orthology)
Identifier: E9PT37
Protein name: RNA-binding protein 20

Regulation collected from pathway and interaction resources:
- A0A0G2JSI8 regulates transcription of Rbm20 [HTRIdb; PMID 20610535]
- Foxp3 regulates transcription of Rbm20 [HTRIdb; PMID 20554955]